LPS core biosynthesis in Chryseobacterium hagamense

Class: Bacterial outer membrane biogenesis. Proteins placed by automatic annotation (unreviewed entries).

Member: lipid IVA 3-deoxy-D-manno-octulosonic acid transferase (EC 2.4.99.12). Genes: kdtA (CHA01nite_25680, A0A511YNQ0)
  lipid IVA (E. coli) + CMP-3-deoxy-beta-D-manno-octulosonate = alpha-Kdo-(2->6)-lipid IVA (E. coli) + CMP + H(+) [RHEA:28066]
